L-arginine biosynthesis in Aspergillus avenaceus

Class: Amino-acid biosynthesis. Proteins placed by automatic annotation (unreviewed entries).

Sub-pathway: L-arginine from L-ornithine and carbamoyl phosphate
Step 3 of 3: argininosuccinate lyase (EC 4.3.2.1). Genes: BDV25DRAFT_164933 (A0A5N6TG10)
  2-(N(omega)-L-arginino)succinate = fumarate + L-arginine [RHEA:24020]

Sub-pathway: N(2)-acetyl-L-ornithine from L-glutamate
Step 1 of 4: amino-acid N-acetyltransferase (EC 2.3.1.1). Genes: BDV25DRAFT_142749 (A0A5N6TMB4)
  L-glutamate + acetyl-CoA = N-acetyl-L-glutamate + CoA + H(+) [RHEA:24292]
Step 1 of 4: amino-acid N-acetyltransferase (EC 2.3.1.1); glutamate N-acetyltransferase (EC 2.3.1.35). Genes: BDV25DRAFT_153891 (A0A5N6TWF7)
  L-glutamate + acetyl-CoA = N-acetyl-L-glutamate + CoA + H(+) [RHEA:24292]
  N(2)-acetyl-L-ornithine + L-glutamate = N-acetyl-L-glutamate + L-ornithine [RHEA:15349]

Not placed at a step:
Other members. Genes: BDV25DRAFT_78599 (A0A5N6TFL6), BDV25DRAFT_46169 (A0A5N6TK70), BDV25DRAFT_3712 (A0A5N6TSK9)
